Enterobactin biosynthesis in Salmonella enterica subsp. enterica serovar Typhimurium str. SL1344

Class: Siderophore biosynthesis. Proteins placed by automatic annotation (unreviewed entries).

Member. Genes: entD (SL1344_0572, A0A0H3N9A6)
  apo-[aryl-carrier protein] + CoA = holo-[aryl-carrier protein] + adenosine 3',5'-bisphosphate + H(+) [RHEA:48404]
  apo-[peptidyl-carrier protein] + CoA = holo-[peptidyl-carrier protein] + adenosine 3',5'-bisphosphate + H(+) [RHEA:46228]
Other members. Genes: ybdB (SL1344_0587, A0A0H3N9B9)
